Organism: Actinacidiphila paucisporea. Proteins placed by automatic annotation (unreviewed entries).

Member: 5-amino-6-(D-ribitylamino)uracil--L-tyrosine 4-hydroxyphenyl transferase (EC 2.5.1.147); 7,8-didemethyl-8-hydroxy-5-deazariboflavin synthase (EC 4.3.1.32). Genes: SAMN05216499_10765 (A0A1M7ES83)
  5-amino-6-(D-ribitylamino)uracil + L-tyrosine + S-adenosyl-L-methionine = 5-amino-5-(4-hydroxybenzyl)-6-(D-ribitylimino)-5,6-dihydrouracil + 2-iminoacetate + 5'-deoxyadenosine + L-methionine + H(+) [RHEA:55200]
  5-amino-5-(4-hydroxybenzyl)-6-(D-ribitylimino)-5,6-dihydrouracil + S-adenosyl-L-methionine = 7,8-didemethyl-8-hydroxy-5-deazariboflavin + 5'-deoxyadenosine + L-methionine + NH4(+) + H(+) [RHEA:55204]

Pathway: coenzyme F0 biosynthesis (cofactor biosynthesis) in Actinacidiphila paucisporea.
